Gut microbiome atlas model msp_0556: Drug metabolism - other enzymes
Organism: unclassified Clostridiales 4 (metagenomic species pangenome msp_0556)
11 reactions.
The model file names no subsystems; reactions are grouped by the subsystem or pathway that their identifiers have in BiGG, VMH, KEGG or MetaCyc, so a group may be only a fragment of its pathway.

1. 5'-deoxy-5-fluorocytidine aminohydrolase (rxn11749), EC 3.5.4.5
   NH3 + Doxifluridine -> H2O + H+ + 5'-Deoxy-5-fluorocytidine  (cytosol)

2. 5'-deoxy-5-fluorouridine:phosphate deoxy-alpha-D-ribosyltransferase (rxn11750), EC 2.4.2.4
   Phosphate + H+ + Doxifluridine <-> 5-FU + 5-Deoxyribose-1-phosphate  (cytosol)

3. 5-fluorodeoxyuridine:phosphate deoxy-alpha-D-ribosyltransferase (rxn11758), EC 2.4.2.4
   deoxyribose-1-phosphate + 5-FU <-> Phosphate + H+ + Floxuridine  (cytosol)

4. 5-fluorouridine monophosphate:diphosphate (rxn11759), EC 2.4.2.10
   PRPP + 5-FU -> PPi + 5-Fluorouridine monophosphate  (cytosol)

5. ATP:5-fluorouridine 5'-phosphotransferase (rxn11760), EC 2.7.1.48
   ATP + 5-Fluorouridine <-> ADP + 5-Fluorouridine monophosphate  (cytosol)

6. 6-thioinosine 5'-monophosphate:diphosphate (rxn11765), EC 2.4.2.8
   PRPP + Mercaptopurine <-> PPi + 6-Thioinosine 5'-monophosphate  (cytosol)

7. 6-thioinosine 5'-monophosphate:NAD+ oxidoreductase (rxn11768), EC 1.1.1.205
   H2O + NAD + 6-Thioinosine 5'-monophosphate <-> NADH + H+ + 6-Thioxanthine 5'-monophosphate  (cytosol)

8. 6-methylthiopurine 5'-monophosphate ribonucleotide:diphosphate (rxn11766), EC 2.4.2.8
   PRPP + 6-Methylmercaptopurine -> PPi + 6-Methylthioinosine-5'-monophosphate  (cytosol)

9. 6-thioguanosine monophosphate:diphosphate (rxn11773), EC 2.4.2.8
   PRPP + Thioguanine <-> PPi + 6-Thioguanosine monophosphate  (cytosol)

10. 6-thioxanthine 5'-monophosphate:L-glutamine amido-ligase (rxn11772), EC 6.3.5.2
   PPi + AMP + L-Glutamate + H+ + 6-Thioguanosine monophosphate -> H2O + ATP + L-Glutamine + 6-Thioxanthine 5'-monophosphate  (cytosol)

11. SN38 glucuronide glucuronosohydrolase (rxn11788), EC 3.2.1.31
   H2O + SN-38G -> Glucuronate + SN-38  (cytosol)